Organism: Zoysia japonica ssp. nagirizaki
Source: MapMan bin assignment (PLAZA 5.0)

Synthase (2):
Zjn_sc00002.1.g06150.1.am.mkhc, Zjn_sc00003.1.g04670.1.sm.mkhc

Synthase (2):
Zjn_sc00022.1.g05520.1.sm.mkhc, Zjn_sc00007.1.g09150.1.sm.mkhc

MapMan bin: Carbohydrate metabolism > nucleotide sugar biosynthesis > nucleotide rhamnose biosynthesis
Identifier: 3.13.6
Parent bin: Carbohydrate metabolism > nucleotide sugar biosynthesis
Child terms with annotated genes: Carbohydrate metabolism > nucleotide sugar biosynthesis > nucleotide rhamnose biosynthesis > UDP-L-rhamnose synthase (RHM) (2); Carbohydrate metabolism > nucleotide sugar biosynthesis > nucleotide rhamnose biosynthesis > dTDP-rhamnose synthase (NRS-ER) (2)
